# Secondary metabolism > phenolics > flavonoid biosynthesis > flavanones

Organism: Ananas comosus
Source: MapMan bin assignment (PLAZA 5.0)

Secondary metabolism > phenolics > flavonoid biosynthesis > flavanones > chalcone isomerase (2):
- LOC109719166 (probable chalcone--flavonone isomerase 3)
- LOC109719641 (chalcone--flavonone isomerase)

Identifier: 9.2.2.3
Parent bin: Secondary metabolism > phenolics > flavonoid biosynthesis
Child terms with annotated genes: Secondary metabolism > phenolics > flavonoid biosynthesis > flavanones > chalcone isomerase (2)
